Histidine metabolism in Bradyrhizobium neotropicale BR 10247
Subsystem of EMBL GEMs Bradyrhizobium neotropicale BR 10247, a genome-scale metabolic model of Bradyrhizobium neotropicale BR 10247. It holds 16 reactions and 20 genes.
The model file names no subsystems; reactions are grouped by the subsystem or pathway that their identifiers have in BiGG, VMH, KEGG or MetaCyc, so a group may be only a fragment of its pathway.

- ATP + Alpha-D-Ribose 5-phosphate ⇌ AMP + H+ + 5-Phospho-alpha-D-ribose 1-diphosphate in the cytosol. Phosphoribosylpyrophosphate synthetase (EC 2.7.6.1), encoded by WP_027551879.1.
- ATP + 5-Phospho-alpha-D-ribose 1-diphosphate → Diphosphate + 1-(5-Phosphoribosyl)-ATP in the cytosol. ATP phosphoribosyltransferase (EC 2.4.2.17), encoded by WP_027551953.1.
- H2O + 1-(5-Phosphoribosyl)-ATP → H+ + Diphosphate + 1-(5-Phosphoribosyl)-AMP in the cytosol. Phosphoribosyl-ATP pyrophosphatase (EC 3.6.1.31), encoded by WP_027552308.1 or WP_063675778.1 or WP_063681492.1.
- H2O + 1-(5-Phosphoribosyl)-AMP → 1-(5-Phosphoribosyl)-5-[(5-phosphoribosylamino)methylideneamino]imidazole-4-carboxamide in the cytosol. Phosphoribosyl-AMP cyclohydrolase (EC 3.5.4.19), encoded by WP_027552308.1 or WP_063675778.1 or WP_063681492.1.
- 1-(5-Phosphoribosyl)-5-[(5-phosphoribosylamino)methylideneamino]imidazole-4-carboxamide ⇌ 5-[(5-phospho-1-deoxyribulos-1-ylamino)methylideneamino]-1-(5-phosphoribosyl)imidazole-4-carboxamide in the cytosol. 1-(5-phosphoribosyl)-5-[(5-phosphoribosylamino)methylideneamino)imidazole-4-carboxamide isomerase (EC 5.3.1.16), encoded by WP_063681564.1.
- L-Glutamine + 5-[(5-phospho-1-deoxyribulos-1-ylamino)methylideneamino]-1-(5-phosphoribosyl)imidazole-4-carboxamide → 5-Amino-1-(5-Phospho-D-ribosyl)imidazole-4-carboxamide + D-erythro-1-(Imidazol-4-yl)glycerol 3-phosphate + L-Glutamate + H+ in the cytosol. Imidazole-glycerol-3-phosphate synthase (EC 4.1.3.-), encoded by WP_063681493.1 and WP_063681494.1.
- D-erythro-1-(Imidazol-4-yl)glycerol 3-phosphate → H2O + 3-(Imidazol-4-yl)-2-oxopropyl phosphate in the cytosol. Imidazoleglycerol-phosphate dehydratase (EC 4.2.1.19), encoded by WP_063681496.1.
- L-Glutamate + 3-(Imidazol-4-yl)-2-oxopropyl phosphate → 2-Oxoglutarate + L-Histidinol phosphate in the cytosol. Histidinol-phosphate transaminase (EC 2.6.1.9), encoded by WP_063676573.1 or WP_063677533.1 or WP_063681724.1.
- H2O + L-Histidinol phosphate → L-Histidinol + Phosphate in the cytosol. Histidinol-phosphatase (EC 3.1.3.15), encoded by WP_063677237.1 or WP_063681496.1.
- H2O + L-Histidinol + 2 NAD+ → 3 H+ + L-Histidine + 2 NADH in the cytosol. Histidinol dehydrogenase (EC 1.1.1.23), encoded by WP_063680556.1.
- L-Histidine → Ammonium + Urocanate in the cytosol. Histidase r (EC 4.3.1.3), encoded by WP_063677552.1 or WP_063678988.1.
- H2O + Urocanate → 4-Imidazolone-5-propanoate in the cytosol. Urocanase (EC 4.2.1.49), encoded by WP_063677551.1.
- H2O + 4-Imidazolone-5-propanoate → H+ + N-Formimidoyl-L-glutamate in the cytosol. Imidazolonepropionase (EC 3.5.2.7), encoded by WP_063677553.1.
- H+ + H2O + N-Formimidoyl-L-glutamate → L-Glutamate + Formamide in the cytosol. Formimidoylglutamase (EC 3.5.3.8), no gene assigned.
- 2 H+ + H2O + N-Formimidoyl-L-glutamate → Ammonia + N-Formyl-L-glutamate in the cytosol. FORGLUIH (EC 3.5.3.13), encoded by WP_063677554.1.
- H2O + N-Formyl-L-glutamate → Formate + L-Glutamate + 2 H+ in the cytosol. N-Formyl-L-glutamate amidohydrolase (EC 3.5.1.68), encoded by WP_063678204.1.